Heme O biosynthesis in Streptomyces toyocaensis

Class: Porphyrin-containing compound metabolism. Proteins placed by automatic annotation (unreviewed entries).

Sub-pathway: heme O from protoheme
Step 1 of 1: heme o synthase (EC 2.5.1.141). Genes: ctaB (BU52_26660, A0A081XKY1)
  heme b + (2E,6E)-farnesyl diphosphate + H2O = Fe(II)-heme o + diphosphate [RHEA:28070]
